Pathway: Ribosome biogenesis in eukaryotes - Porcisia hertigi
KEGG pathway phet03008
Organism: Porcisia hertigi (Eukaryotes > Protists > Euglenozoa > Kinetoplasts)
Projected from a reference pathway through KEGG orthologs, so not all of it need apply to this organism.
Class: Genetic Information Processing > Translation

Genes
  JKF63_01159 (94287284): casein kinase II subunit alpha [K03097; EC 2.7.11.1]
  JKF63_07577 (94293590): casein kinase II subunit alpha [K03097; EC 2.7.11.1]
  JKF63_00786 (94286912): casein kinase II subunit beta [K03115]
  JKF63_00083 (94286212): translation initiation factor 6 [K03264]
  JKF63_02213 (94288331): nucleolar GTP-binding protein [K06943]
  JKF63_00653 (94286781): RIO kinase 1 [K07178; EC 2.7.11.1]
  JKF63_02934 (94289035): RIO kinase 2 [K07179; EC 2.7.11.1]
  JKF63_04122 (94290192): 60S ribosomal export protein NMD3 [K07562]
  JKF63_04643 (94290701): GTP-binding nuclear protein Ran [K07936]
  JKF63_01157 (94287282): RNA 3'-terminal phosphate cyclase-like protein [K11108]
  JKF63_01998 (94288118): H/ACA ribonucleoprotein complex subunit 1 [K11128]
  JKF63_01965 (94288085): H/ACA ribonucleoprotein complex subunit 2 [K11129]
  JKF63_05174 (94291220): H/ACA ribonucleoprotein complex subunit 4 [K11131; EC 5.4.99.-]
  JKF63_00783 (94286909): RNA-binding protein NOB1 [K11883]
  JKF63_07097 (94293115): 5'-3' exoribonuclease 1 [K12618; EC 3.1.13.-]
  JKF63_00170 (94286299): 5'-3' exoribonuclease 2 [K12619; EC 3.1.13.-]
  JKF63_04820 (94290871): 5'-3' exoribonuclease 2 [K12619; EC 3.1.13.-]
  JKF63_06178 (94292206): U4/U6 small nuclear ribonucleoprotein SNU13 [K12845]
  JKF63_03350 (94289431): nuclear RNA export factor [K14284]
  JKF63_07186 (94293204): NTF2-related export protein 1/2 [K14285]
  JKF63_02472 (94288574): exportin-1 [K14290]
  JKF63_05511 (94291546): N-acetyltransferase 10 [K14521; EC 2.3.1.-]
  JKF63_07372 (94293388): nuclear GTP-binding protein [K14537]
  JKF63_07349 (94293365): large subunit GTPase 1 [K14539; EC 3.6.1.-]
  JKF63_04764 (94290819): U3 small nucleolar RNA-associated protein 15 [K14549]
  JKF63_03464 (94289544): NET1-associated nuclear protein 1 (U3 small nucleolar RNA-associated protein 17) [K14552]
  JKF63_00698 (94286826): U3 small nucleolar RNA-associated protein 21 [K14554]
  JKF63_04539 (94290600): U3 small nucleolar RNA-associated protein 13 [K14555]
  JKF63_06703 (94292729): U3 small nucleolar RNA-associated protein 12 [K14556]
  JKF63_06569 (94292595): periodic tryptophan protein 2 [K14558]
  JKF63_00602 (94286730): U3 small nucleolar RNA-associated protein MPP10 [K14559]
  JKF63_02429 (94288531): U3 small nucleolar ribonucleoprotein protein IMP3 [K14560]
  JKF63_02928 (94289029): U3 small nucleolar ribonucleoprotein protein IMP4 [K14561]
  JKF63_00310 (94286439): rRNA 2'-O-methyltransferase fibrillarin [K14563; EC 2.1.1.-]
  JKF63_05730 (94291761): rRNA 2'-O-methyltransferase fibrillarin [K14563; EC 2.1.1.-]
  JKF63_07956 (94293961): nucleolar protein 56 [K14564]
  JKF63_06169 (94292197): nucleolar protein 58 [K14565]
  JKF63_05831 (94291862): U3 small nucleolar RNA-associated protein 24 [K14566]
  JKF63_02371 (94288476): U3 small nucleolar RNA-associated protein 14 [K14567]
  JKF63_03611 (94289689): ribosome biogenesis protein BMS1 [K14569]
  JKF63_03286 (94289367): ribosome biogenesis ATPase [K14571]
  JKF63_05897 (94291927): midasin [K14572]
  JKF63_02644 (94288745): nucleolar protein 4 [K14573]
  JKF63_01718 (94287841): ribosome maturation protein SDO1 [K14574]
  JKF63_02974 (94289074): adenylate kinase [K18532; EC 2.7.4.3]
